Target: Dock7
Organism: Mus musculus (translated from human by orthology)
Identifier: A0A0U1RNK7

Regulation collected from pathway and interaction resources:
- Erbb2 (Receptor tyrosine-protein kinase erbB-2) activates Dock7 [PhosphoSite, SIGNOR, Wang, iPTMnet; PMID 18426980, 27018747]
- Atm (Serine-protein kinase ATM) acts on Dock7 [SPIKE; PMID 17525332]
- Nbeal2 activates Dock7 [IntAct, SIGNOR; PMID 29187380]
- Signalling regulators without a cited paper, each activates Dock7: Erbb3, Nrg1 [Wang]
- Ar (Androgen receptor) regulates transcription of Dock7 [HTRIdb; PMID 20610535]
- Foxp3 (Forkhead box protein P3) regulates transcription of Dock7 [HTRIdb; PMID 20554955]
- Binding partners, no direction known: Lrch1 [HINT, IntAct; PMID 24255178, 29467281, 33961781, 35271311]; Lrch3 [HINT, IntAct; PMID 24255178, 29467281, 33961781, 35271311]; Ywhag [DOMINO, HINT, HPRD, IntAct, SPIKE; PMID 15324660, 35271311, 36931259]